RNA processing > pre-mRNA splicing > U2-type-intron-specific major spliceosome > U4/U6 U5 small nuclear ribonucleoprotein particle (snRNP) > protein factor (SNU23)
Utricularia gibba, MapMan bin assignment (PLAZA 5.0)

Identifier: 16.2.1.5.2
Parent bin: RNA processing > pre-mRNA splicing > U2-type-intron-specific major spliceosome > U4/U6 U5 small nuclear ribonucleoprotein particle (snRNP)

Genes assigned to this bin (1):
- unitig_21.g20172
